Organism: Natrinema longum. Proteins placed by automatic annotation (unreviewed entries).

Sub-pathway: L-histidine from 5-phospho-alpha-D-ribose 1-diphosphate
Step 1 of 9: ATP phosphoribosyltransferase (EC 2.4.2.17). Genes: hisG (J0X27_09755, A0A8A2U758)
  1-(5-phospho-beta-D-ribosyl)-ATP + diphosphate = 5-phospho-alpha-D-ribose 1-diphosphate + ATP [RHEA:18473]
Step 2 of 9: phosphoribosyl-ATP diphosphatase (EC 3.6.1.31). Genes: hisE (J0X27_09870, A0A8A2U3J7)
  1-(5-phospho-beta-D-ribosyl)-ATP + H2O = 1-(5-phospho-beta-D-ribosyl)-5'-AMP + diphosphate + H(+) [RHEA:22828]
Step 3 of 9: phosphoribosyl-AMP cyclohydrolase (EC 3.5.4.19). Genes: hisI (J0X27_09585, A0A8A2U469)
  1-(5-phospho-beta-D-ribosyl)-5'-AMP + H2O = 1-(5-phospho-beta-D-ribosyl)-5-[(5-phospho-beta-D-ribosylamino)methylideneamino]imidazole-4-carboxamide [RHEA:20049]
Step 4 of 9: 1-(5-phosphoribosyl)-5-[(5-phosphoribosylamino)methylideneamino]imidazole-4-carboxamide isomerase (EC 5.3.1.16). Genes: hisA (J0X27_09425, A0A8A2U409)
  1-(5-phospho-beta-D-ribosyl)-5-[(5-phospho-beta-D-ribosylamino)methylideneamino]imidazole-4-carboxamide = 5-[(5-phospho-1-deoxy-D-ribulos-1-ylimino)methylamino]-1-(5-phospho-beta-D-ribosyl)imidazole-4-carboxamide [RHEA:15469]
Step 5 of 9: imidazole glycerol-phosphate synthase (EC 4.3.2.10). Genes: hisF (J0X27_00530, A0A8A2UA98)
  5-[(5-phospho-1-deoxy-D-ribulos-1-ylimino)methylamino]-1-(5-phospho-beta-D-ribosyl)imidazole-4-carboxamide + L-glutamine = D-erythro-1-(imidazol-4-yl)glycerol 3-phosphate + 5-amino-1-(5-phospho-beta-D-ribosyl)imidazole-4-carboxamide + L-glutamate + H(+) [RHEA:24793]
Step 5 of 9: imidazole glycerol-phosphate synthase (EC 4.3.2.10); glutaminase (EC 3.5.1.2). Genes: hisH (J0X27_06290, A0A8A2UD65)
  5-[(5-phospho-1-deoxy-D-ribulos-1-ylimino)methylamino]-1-(5-phospho-beta-D-ribosyl)imidazole-4-carboxamide + L-glutamine = D-erythro-1-(imidazol-4-yl)glycerol 3-phosphate + 5-amino-1-(5-phospho-beta-D-ribosyl)imidazole-4-carboxamide + L-glutamate + H(+) [RHEA:24793]
  L-glutamine + H2O = L-glutamate + NH4(+) [RHEA:15889]
Step 6 of 9: imidazoleglycerol-phosphate dehydratase (EC 4.2.1.19). Genes: hisB (J0X27_05880, A0A8A2UCH5)
  D-erythro-1-(imidazol-4-yl)glycerol 3-phosphate = 3-(imidazol-4-yl)-2-oxopropyl phosphate + H2O [RHEA:11040]
Step 7 of 9: histidinol-phosphate transaminase (EC 2.6.1.9). Genes: hisC (J0X27_01600, A0A8A2UBM4)
  L-histidinol phosphate + 2-oxoglutarate = 3-(imidazol-4-yl)-2-oxopropyl phosphate + L-glutamate [RHEA:23744]
Step 9 of 9: histidinol dehydrogenase (EC 1.1.1.23). Genes: hisD (J0X27_00900, A0A8A2UA27)
  L-histidinol + 2 NAD(+) + H2O = L-histidine + 2 NADH + 3 H(+) [RHEA:20641]

Pathway: L-histidine biosynthesis (amino-acid biosynthesis) in Natrinema longum.
